L-lysine biosynthesis via DAP pathway in Sulfurimonas hongkongensis

Class: Amino-acid biosynthesis. Proteins placed by automatic annotation (unreviewed entries).

Sub-pathway: (S)-tetrahydrodipicolinate from L-aspartate
Step 1 of 4: aspartate kinase (EC 2.7.2.4). Genes: M947_03485 (T0JSY7)
  L-aspartate + ATP = 4-phospho-L-aspartate + ADP [RHEA:23776]
Step 2 of 4: aspartate-semialdehyde dehydrogenase (EC 1.2.1.11). Genes: asd (M947_09555, T0J3C4)
  L-aspartate 4-semialdehyde + phosphate + NADP(+) = 4-phospho-L-aspartate + NADPH + H(+) [RHEA:24284]
Step 3 of 4: 4-hydroxy-tetrahydrodipicolinate synthase (EC 4.3.3.7). Genes: dapA (M947_01430, T0JTX1)
  L-aspartate 4-semialdehyde + pyruvate = (2S,4S)-4-hydroxy-2,3,4,5-tetrahydrodipicolinate + H2O + H(+) [RHEA:34171]
Step 4 of 4: 4-hydroxy-tetrahydrodipicolinate reductase (EC 1.17.1.8). Genes: dapB (M947_07705, T0JML7)
  (S)-2,3,4,5-tetrahydrodipicolinate + NADP(+) + H2O = (2S,4S)-4-hydroxy-2,3,4,5-tetrahydrodipicolinate + NADPH + H(+) [RHEA:35331]
  (S)-2,3,4,5-tetrahydrodipicolinate + NAD(+) + H2O = (2S,4S)-4-hydroxy-2,3,4,5-tetrahydrodipicolinate + NADH + H(+) [RHEA:35323]

Sub-pathway: DL-2,6-diaminopimelate from (S)-tetrahydrodipicolinate
Step 1 of 1: diaminopimelate dehydrogenase (EC 1.4.1.16). Genes: M947_03420 (T0JG47)
  meso-2,6-diaminopimelate + NADP(+) + H2O = (S)-2-amino-6-oxoheptanedioate + NH4(+) + NADPH + H(+) [RHEA:13561]

Sub-pathway: LL-2,6-diaminopimelate from (S)-tetrahydrodipicolinate (succinylase route)
Step 3 of 3: succinyl-diaminopimelate desuccinylase (EC 3.5.1.18). Genes: M947_10285 (T0KDL4)
  N-succinyl-(2S,6S)-2,6-diaminopimelate + H2O = (2S,6S)-2,6-diaminopimelate + succinate [RHEA:22608]

Sub-pathway: DL-2,6-diaminopimelate from LL-2,6-diaminopimelate
Step 1 of 1: diaminopimelate epimerase (EC 5.1.1.7). Genes: dapF (M947_11220, T0J8S3)
  (2S,6S)-2,6-diaminopimelate = meso-2,6-diaminopimelate [RHEA:15393]

Sub-pathway: L-lysine from DL-2,6-diaminopimelate
Step 1 of 1: diaminopimelate decarboxylase (EC 4.1.1.20). Genes: lysA (M947_02845, T0JP77)
  meso-2,6-diaminopimelate + H(+) = L-lysine + CO2 [RHEA:15101]

Not placed at a step:
Other members. Genes: M947_10625 (T0JC77)
